L-methionine biosynthesis via de novo pathway in Delphinapterus leucas

Class: Amino-acid biosynthesis. Proteins placed by automatic annotation (unreviewed entries).

Sub-pathway: L-methionine from L-homocysteine (BhmT route)
Step 1 of 1: betaine--homocysteine S-methyltransferase (EC 2.1.1.5). Genes: BHMT2 (A0A2Y9PWC3), BHMT (A0A2Y9Q2M0)
  L-homocysteine + glycine betaine = N,N-dimethylglycine + L-methionine [RHEA:22336]

Sub-pathway: L-methionine from L-homocysteine (MetH route)
Step 1 of 1: methionine synthase (EC 2.1.1.13). Genes: MTR (A0A2Y9LGR3)
  (6S)-5-methyl-5,6,7,8-tetrahydrofolate + L-homocysteine = (6S)-5,6,7,8-tetrahydrofolate + L-methionine [RHEA:11172]
